A KEGG organism pathway
Organism: Geospiza fortis (medium ground-finch) (Eukaryotes > Animals > Birds > Passeriformes)
The steps and any description are KEGG's general ones. This genome's genes are matched to them by orthology.

Reaction sequence 1 (genes listed for only part of it)
(1) [Protein]-L-serine + UDP-N-acetyl-D-galactosamine => Tn antigen. UDP-N-acetyl-D-galactosamine + [Protein]-L-serine <=> UDP + Tn antigen (R05907, EC 2.4.1.41). Catalysed by polypeptide N-acetylgalactosaminyltransferase: GALNT6 (102032192), GALNT17 (102033121), GALNT7 (102033702), GALNTL6 (102033872), GALNT4 (102034623), GALNT13 (102035309), GALNT12 (102037533), GALNT9 (102039980), GALNT3 (102041715), GALNT10 (102042010), GALNT5 (102042261), GALNT1 (102042341), GALNT14 (102042863), GALNT16 (102042940), GALNT11 (102043075), GALNT2 (102043357), GALNT18 (102043486), GALNT15 (102043794).
(2) Tn antigen => Thomsen-Friedenreich antigen. UDP-D-galactose + Tn antigen <=> UDP + Thomsen-Friedenreich antigen (R05908, EC 2.4.1.122). Catalysed by glycoprotein-N-acetylgalactosamine 3-beta-galactosyltransferase: C1GALT1 (102032158); C1GALT1-specific chaperone 1: C1GALT1C1 (102039236).
(3) Thomsen-Friedenreich antigen => (Gal)1 (GalNAc)1 (GlcNAc)1 (Ser/Thr)1. UDP-N-acetyl-D-glucosamine + Thomsen-Friedenreich antigen <=> UDP + G00025 (R05912, EC 2.4.1.102). Catalysed by beta-1,3-galactosyl-O-glycosyl-glycoprotein beta-1,6-N-acetylglucosaminyltransferase: GCNT1 (102041616); N-acetylglucosaminyltransferase 3, mucin type: GCNT3 (102035699); beta-1,6-N-acetylglucosaminyltransferase 4: GCNT4 (102040125).
(4) From the product of step 1: Tn antigen => (GalNAc)1 (GlcNAc)1 (Ser/Thr)1. Reaction R05909. No gene is listed for this step.
(5) (GalNAc)1 (GlcNAc)1 (Ser/Thr)1 => (GalNAc)1 (GlcNAc)2 (Ser/Thr)1. UDP-N-acetyl-D-glucosamine + G00028 <=> UDP + G00029 (R05915, EC 2.4.1.148). Catalysed by N-acetylglucosaminyltransferase 3, mucin type: GCNT3.
(6) From the product of step 1: Tn antigen => (GalNAc)1 (GlcNAc)1 (Ser/Thr)1. UDP-N-acetyl-D-glucosamine + Tn antigen <=> UDP + G00031 (R05910, EC 2.4.1.102). Catalysed by beta-1,3-galactosyl-O-glycosyl-glycoprotein beta-1,6-N-acetylglucosaminyltransferase: GCNT1.

Further reactions
* Tn antigen => Sialyl-Tn antigen. CMP-N-acetylneuraminate + Tn antigen <=> CMP + Sialyl-Tn antigen (R05911, EC 2.4.3.3). Catalysed by alpha-N-acetylgalactosaminide alpha-2,6-sialyltransferase (sialyltransferase 7A): ST6GALNAC1 (102044354).
* Thomsen-Friedenreich antigen => Sialyl T antigen. CMP-N-acetylneuraminate + Thomsen-Friedenreich antigen <=> CMP + Sialyl T antigen (R05913, EC 2.4.3.4). Catalysed by beta-galactoside alpha-2,3-sialyltransferase (sialyltransferase 4A): ST3GAL1 (102033897); beta-galactoside alpha-2,3-sialyltransferase (sialyltransferase 4B): ST3GAL2 (102042240).
* Sialyl T antigen => (Gal)1 (GalNAc)1 (Neu5Ac)2 (Ser/Thr)1. CMP-N-acetylneuraminate + Sialyl T antigen <=> CMP + G00027 (R05914, EC 2.4.3.3, 2.4.3.7). Catalysed by N-acetylgalactosaminide alpha-2,6-sialyltransferase (sialyltransferase 7C): ST6GALNAC3 (102032720); N-acetylgalactosaminide alpha-2,6-sialyltransferase (sialyltransferase 7D): ST6GALNAC4 (102036471); alpha-N-acetylgalactosaminide alpha-2,6-sialyltransferase (sialyltransferase 7A): ST6GALNAC1; alpha-N-acetylgalactosaminide alpha-2,6-sialyltransferase (sialyltransferase 7B): ST6GALNAC2 (102034795).
* Thomsen-Friedenreich antigen => (Gal)1 (GalNAc)1 (Neu5Ac)1 (Ser/Thr)1. CMP-N-acetylneuraminate + Thomsen-Friedenreich antigen <=> CMP + G10794 (R12704, EC 2.4.3.3). Catalysed by alpha-N-acetylgalactosaminide alpha-2,6-sialyltransferase (sialyltransferase 7A): ST6GALNAC1; alpha-N-acetylgalactosaminide alpha-2,6-sialyltransferase (sialyltransferase 7B): ST6GALNAC2.
* (GalNAc)1 (GlcNAc)1 (Ser/Thr)1 => (Gal)1 (GalNAc)1 (GlcNAc)1 (Ser/Thr)1. UDP-D-galactose + G00031 <=> UDP + G00032 (R07628, EC 2.4.1.-). Catalysed by beta-1,4-galactosyltransferase 5: B4GALT5 (102032390).

The pathway described above: Mucin type O-glycan biosynthesis - Geospiza fortis (medium ground-finch)
KEGG pathway gfr00512
Class: Metabolism > Glycan biosynthesis and metabolism
